One subsystem of AGORA2 Prevotella salivae DSM 15606, a genome-scale metabolic model of Prevotella salivae DSM 15606, version 2.01: 11 reactions and 16 genes.
Reactions are grouped by the subsystem they have in other AGORA2 strains.

reaction | equation | compartment | EC | gene rule | PMID
Carbamoyl-Phosphate Synthase (Glutamine-Hydrolysing) | 2 ATP + L-glutamine + H2O + Bicarbonate -> 2 ADP + Carbamoyl phosphate + L-glutamate + 2 H+ + phosphate | cytoplasm | 6.3.5.5 | 888832.3.2405_1.peg or 888832.3.2406_4.peg | -
aspartate carbamoyltransferase | L-aspartate + Carbamoyl phosphate -> N-Carbamoyl-L-aspartate + H+ + phosphate | cytoplasm | 2.1.3.2 | 888832.3.573_5.peg | -
Dihydroorotase | (S)-dihydroorotate + H2O <-> N-Carbamoyl-L-aspartate + H+ | cytoplasm | 3.5.2.3 | 888832.3.1371_6.peg | -
CTP Synthase (Glutamine) | ATP + L-glutamine + H2O + UTP -> ADP + CTP + L-glutamate + 2 H+ + phosphate | cytoplasm | 6.3.4.2 | 888832.3.2258_19.peg | -
(S)-Dihydroorotateoxygen oxidoreductase | (S)-dihydroorotate + O2 -> Hydrogen peroxide + Orotate | cytoplasm | 1.3.3.1 | 888832.3.peg.1745 and 888832.3.peg.1746 | -
Orotidine-5-phosphate pyrophosphate phosphoribosyltransferase | Orotate + 5-Phospho-alpha-D-ribose 1-diphosphate -> Orotidine 5-phosphate + Diphosphate | cytoplasm | 2.4.2.10 | 888832.3.930_13.peg | -
Orotidine-5-Phosphate Decarboxylase | H+ + Orotidine 5-phosphate -> CO2 + UMP | cytoplasm | 4.1.1.23 | 888832.3.1988_14.peg | -
Uridine Kinase (ATP:Uridine) | ATP + Uridine -> ADP + H+ + UMP | cytoplasm | 2.7.1.213, 2.7.1.48 | 888832.3.peg.1411 or 888832.3.peg.893 | -
uridine kinase (GTP:Uridine) | GTP + Uridine -> GDP + H+ + UMP | cytoplasm | 2.7.1.48 | 888832.3.peg.1411 or 888832.3.peg.893 | -
uridine kinase (ITP:Uridine) | ITP(3-) + Uridine -> H+ + IDP(3-) + UMP | cytoplasm | 2.7.1.48 | 888832.3.peg.1411 or 888832.3.peg.893 | -
yUMP synthetase | alpha-D-Ribose 5-phosphate + uracil <-> H2O + Pseudouridine 5-phosphate | cytoplasm | 4.2.1.70 | (888832.3.peg.1255 and 888832.3.peg.1387 and 888832.3.peg.474) or (888832.3.peg.1820 and 888832.3.peg.321) | -

Genes: 888832.3.573_5.peg, 888832.3.2405_1.peg, 888832.3.2406_4.peg, 888832.3.2258_19.peg, 888832.3.peg.1745, 888832.3.peg.1746, 888832.3.1371_6.peg, 888832.3.1988_14.peg, 888832.3.930_13.peg, 888832.3.peg.1411, 888832.3.peg.893, 888832.3.peg.1255, 888832.3.peg.1387, 888832.3.peg.474, 888832.3.peg.1820, 888832.3.peg.321

Subsystem: Pyrimidine synthesis